L-valine biosynthesis in Caldisericum exile AZM16c01

Class: Amino-acid biosynthesis. Proteins placed by automatic annotation (unreviewed entries).

Sub-pathway: L-valine from pyruvate
Step 4 of 4: branched-chain-amino-acid transaminase (EC 2.6.1.42). Genes: ilvE (CSE_00070, A0A7U6JE71)
  L-isoleucine + 2-oxoglutarate = (S)-3-methyl-2-oxopentanoate + L-glutamate [RHEA:24801]
  L-valine + 2-oxoglutarate = 3-methyl-2-oxobutanoate + L-glutamate [RHEA:24813]
  L-leucine + 2-oxoglutarate = 4-methyl-2-oxopentanoate + L-glutamate [RHEA:18321]
